Organism: Deefgea piscis D17, genome GCF_013284055.1 (Betaproteobacteria); 4 of 7 orthologous groups of one pathway present.

- PncA, Ureidoacrylate amidohydrolase (COG1335; EC 3.5.1.110): HQN60_RS10455 (WP_173533586.1, 269 aa), HQN60_RS11220 (WP_173533727.1, 186 aa)
  (1) (Z)-3-ureidoacrylate + H2O + H(+) = (Z)-3-aminoacrylate + NH4(+) + CO2. (2) (Z)-2-methylureidoacrylate + H2O + H(+) = (Z)-2-methylaminoacrylate + NH4(+) + CO2
- RidA, Enamine deaminase RidA (COG0251; EC 3.5.99.10): HQN60_RS00210 (WP_173531798.1, 127 aa), HQN60_RS01140 (WP_254456656.1, 130 aa), HQN60_RS04940 (WP_173532613.1, 126 aa), HQN60_RS07795 (WP_173533116.1, 116 aa)
  (1) 2-iminobutanoate + H2O = 2-oxobutanoate + NH4(+). (2) 2-iminopropanoate + H2O = pyruvate + NH4(+)
- RutF, NADH-flavin reductase (COG1853; EC 1.5.1.42): HQN60_RS00200 (WP_173531796.1, 188 aa)
  FMNH2 + NAD(+) = FMN + NADH + 2 H(+)
- UraA, Xanthine/uracil permease (COG2233): HQN60_RS01075 (WP_173531947.1, 413 aa)
Not found in this genome: SsuD (COG2141), NfnB (COG0778), YdfG (COG4221)

Pathway or system: Pyrimidine degradation.
